Organism: Rattus norvegicus

Reactions catalysed
Guanosine diphosphate mannose => GDP-4-Dehydro-6-deoxy-D-mannose + Water

Enzyme or complex: GDP-mannose 4,6 dehydratase (GDP-mannose 4, 6-dehydratase, Gmds, UniProt Q3MHS7)